Peptidyl-diphthamide biosynthesis in Thelohanellus kitauei

Class: Protein modification. Proteins placed by automatic annotation (unreviewed entries).

Member: diphthine--ammonia ligase (EC 6.3.1.14). Genes: RF11_01093 (A0A0C2JHG5)
  diphthine-[translation elongation factor 2] + NH4(+) + ATP = diphthamide-[translation elongation factor 2] + AMP + diphosphate + H(+) [RHEA:19753]
